Galactose metabolism in Roseovarius halotolerans

Class: Carbohydrate metabolism. Proteins placed by automatic annotation (unreviewed entries).

Member: UDP-glucose 4-epimerase (EC 5.1.3.2). Genes: galE_2 (ROH8110_02128, A0A1X6Z407)
  UDP-alpha-D-glucose = UDP-alpha-D-galactose [RHEA:22168]
